Organism: Pontibacter ummariensis. Proteins placed by automatic annotation (unreviewed entries).

Sub-pathway: glycine from L-threonine
Step 2 of 2: glycine C-acetyltransferase (EC 2.3.1.29). Genes: kbl (SAMN06296052_112171, A0A239H5E1)
  glycine + acetyl-CoA = (2S)-2-amino-3-oxobutanoate + CoA [RHEA:20736]

Pathway: L-threonine degradation via oxydo-reductase pathway (amino-acid degradation) in Pontibacter ummariensis.
